Organism: Hypocryptadius cinnamomeus. Proteins placed by automatic annotation (unreviewed entries).

Member: sphingomyelin phosphodiesterase (EC 3.1.4.12). Genes: Smpd3 (HYPCIN_R03103, A0A7L2Q6I5)
  a sphingomyelin + H2O = phosphocholine + an N-acylsphing-4-enine + H(+) [RHEA:19253]
  an N-(acyl)-sphingosylphosphocholine + H2O = an N-acyl-sphingoid base + phosphocholine + H(+) [RHEA:45300]
  1-O-octadecyl-sn-glycero-3-phosphocholine + H2O = 1-O-octadecyl-sn-glycerol + phosphocholine + H(+) [RHEA:39923]
  a sphingosylphosphocholine + H2O = a sphingoid base + phosphocholine + H(+) [RHEA:45296]
  1-hexadecanoyl-sn-glycero-3-phosphocholine + H2O = 1-hexadecanoyl-sn-glycerol + phosphocholine + H(+) [RHEA:41119]
  N-(hexadecanoyl)-sphing-4-enine-1-phosphocholine + H2O = N-hexadecanoylsphing-4-enine + phosphocholine + H(+) [RHEA:45644]
  N-(15Z-tetracosenoyl)sphing-4-enine-1-phosphocholine + H2O = N-(15Z-tetracosenoyl)-sphing-4-enine + phosphocholine + H(+) [RHEA:45320]
  N-(tetracosanoyl)-sphing-4-enine-1-phosphocholine + H2O = N-tetracosanoyl-sphing-4-enine + phosphocholine + H(+) [RHEA:45324]
Member: ceramidase (EC 3.5.1.23). Genes: Acer2 (HYPCIN_R12480, A0A7L2PJG0), Acer1 (HYPCIN_R01898, A0A7L2Q2P0)
  an N-acylsphing-4-enine + H2O = sphing-4-enine + a fatty acid [RHEA:20856]
  N-(9Z-octadecenoyl)-sphing-4-enine + H2O = sphing-4-enine + (9Z)-octadecenoate [RHEA:41299]
  an N-acylsphinganine + H2O = sphinganine + a fatty acid [RHEA:33551]
Member. Genes: Cers2 (HYPCIN_R01502, A0A7L2PZF5), Cers5 (HYPCIN_R04057, A0A7L2QEL0), Cers4 (HYPCIN_R11595, A0A7L2QI62)
  sphinganine + octadecanoyl-CoA = N-(octadecanoyl)-sphinganine + CoA + H(+) [RHEA:36547]
Other members. Genes: Sptssb_1 (HYPCIN_R03407, A0A7L2PRB1), Sptssb_0 (HYPCIN_R00685, A0A7L2PTW2)

Pathway: sphingolipid metabolism (lipid metabolism) in Hypocryptadius cinnamomeus.
